Cationic antimicrobial peptide (CAMP) resistance - Cellvibrio sp. PSBB006
KEGG pathway cell01503
Organism: Cellvibrio sp. PSBB006 (Prokaryotes > Bacteria > other Gammaproteobacteria > Cellvibrio)
Projected from a reference pathway through KEGG orthologs, so not all of it need apply to this organism.
Class: Human Diseases > Drug resistance: antimicrobial

Interactions and regulation (reference wiring, genes placed by orthology)
* C18G peptide activates CBR65_18980 [phoQ].
* CBR65_18980 [phoQ] activates CBR65_18985 [phoP].
* CBR65_03035 [acrA] group (CBR65_03035 [acrA], CBR65_06045 [acrA], CBR65_06065 [acrA], CBR65_07295 [acrA], CBR65_14000 [acrA], CBR65_21355 [acrA], CBR65_21505 [acrA]) binds CBR65_03040 [acrB] group (CBR65_03040 [acrB], CBR65_06040 [acrB], CBR65_06060 [acrB], CBR65_07300 [acrB], CBR65_14005 [acrB], CBR65_21360 [acrB], CBR65_21510 [acrB]).
* The complex of CBR65_03035 [acrA] group + CBR65_03040 [acrB] group binds CBR65_19165 [tolC].
* CBR65_07775 [lpxA] activates KDO2-lipid A.

Genes
* CBR65_18980: sensor histidine kinase [K07637; EC 2.7.13.3]
* CBR65_18985: DNA-binding response regulator [K07660]
* CBR65_02715: two-component sensor histidine kinase [K07640; EC 2.7.13.3]
* CBR65_16650: N-acetylmuramoyl-L-alanine amidase [K01448; EC 3.5.1.28]
* CBR65_15875: trypsin [K04771; EC 3.4.21.107]
* CBR65_21190: serine peptidase [K04771; EC 3.4.21.107]
* CBR65_13200: disulfide bond formation protein DsbA [K03673; EC 1.8.4.15]
* CBR65_02665: peptidylprolyl isomerase [K03767; EC 5.2.1.8]
* CBR65_03120: hypothetical protein [K03767; EC 5.2.1.8]
* CBR65_03035: hypothetical protein [K03585]
* CBR65_06045: efflux transporter periplasmic adaptor subunit [K03585]
* CBR65_06065: efflux transporter periplasmic adaptor subunit [K03585]
* CBR65_07295: efflux transporter periplasmic adaptor subunit [K03585]
* CBR65_14000: efflux transporter periplasmic adaptor subunit [K03585]
* CBR65_21355: efflux transporter periplasmic adaptor subunit [K03585]
* CBR65_21505: efflux transporter periplasmic adaptor subunit [K03585]
* CBR65_03040: acriflavin resistance protein [K18138]
* CBR65_06040: transporter [K18138]
* CBR65_06060: hydrophobe/amphiphile efflux-1 family RND transporter [K18138]
* CBR65_07300: multidrug transporter AcrB [K18138]
* CBR65_14005: RND transporter [K18138]
* CBR65_21360: multidrug transporter AcrB [K18138]
* CBR65_21510: multidrug efflux protein [K18138]
* CBR65_19165: secretion protein [K12340]
* CBR65_07775: acyl-[acyl-carrier-protein]--UDP-N-acetylglucosamine O-acyltransferase [K00677; EC 2.3.1.129]
